Transport, Inner Membrane in Natribacillus halophilus DSM 21771
Subsystem of EMBL GEMs Natribacillus halophilus DSM 21771, a genome-scale metabolic model of Natribacillus halophilus DSM 21771. It holds 87 reactions and 47 genes.
The model file names no subsystems; reactions are grouped by the subsystem or pathway that their identifiers have in BiGG, VMH, KEGG or MetaCyc, so a group may be only a fragment of its pathway.

1. 2-Acyl-sn-glycero-3-phosphoethanolamine (n-C12:0) transporter via facilitated diffusion (periplasm) (2AGPE120tipp)
   2-Acyl-sn-glycero-3-phosphoethanolamine (n-C12:0) [periplasm] => 2-Acyl-sn-glycero-3-phosphoethanolamine (n-C12:0) [cytosol]

2. 2-Acyl-sn-glycero-3-phosphoethanolamine (n-C14:0) transporter via facilitated diffusion (periplasm) (2AGPE140tipp)
   2-Acyl-sn-glycero-3-phosphoethanolamine (n-C14:0) [periplasm] => 2-Acyl-sn-glycero-3-phosphoethanolamine (n-C14:0) [cytosol]

3. 2-Acyl-sn-glycero-3-phosphoethanolamine (n-C14:1) transporter via facilitated diffusion (periplasm) (2AGPE141tipp)
   2-Acyl-sn-glycero-3-phosphoethanolamine (n-C14:1) [periplasm] => 2-Acyl-sn-glycero-3-phosphoethanolamine (n-C14:1) [cytosol]

4. 2-Acyl-sn-glycero-3-phosphoethanolamine (n-C16:0) transporter via facilitated diffusion (periplasm) (2AGPE160tipp)
   2-Acyl-sn-glycero-3-phosphoethanolamine (n-C16:0) [periplasm] => 2-Acyl-sn-glycero-3-phosphoethanolamine (n-C16:0) [cytosol]

5. 2-Acyl-sn-glycero-3-phosphoethanolamine (n-C16:1) transporter via facilitated diffusion (periplasm) (2AGPE161tipp)
   2-Acyl-sn-glycero-3-phosphoethanolamine (n-C16:1) [periplasm] => 2-Acyl-sn-glycero-3-phosphoethanolamine (n-C16:1) [cytosol]

6. 2-Acyl-sn-glycero-3-phosphoethanolamine (n-C18:0) transporter via facilitated diffusion (periplasm) (2AGPE180tipp)
   2-Acyl-sn-glycero-3-phosphoethanolamine (n-C18:0) [periplasm] => 2-Acyl-sn-glycero-3-phosphoethanolamine (n-C18:0) [cytosol]

7. 2-Acyl-sn-glycero-3-phosphoethanolamine (n-C18:1) transporter via facilitated diffusion (periplasm) (2AGPE181tipp)
   2-Acyl-sn-glycero-3-phosphoethanolamine (n-C18:1) [periplasm] => 2-Acyl-sn-glycero-3-phosphoethanolamine (n-C18:1) [cytosol]

8. 2-Acyl-sn-glycero-3-phosphoglycerol (n-C16:1) transporter via facilitated diffusion (periplasm) (2AGPG161tipp)
   2-Acyl-sn-glycero-3-phosphoglycerol (n-C16:1) [periplasm] => 2-Acyl-sn-glycero-3-phosphoglycerol (n-C16:1) [cytosol]

9. 2DHGLCNkt tpp (2DHGLCNkt_tpp)
   H+ [periplasm] + 2-Dehydro-D-gluconate [periplasm] => H+ [cytosol] + 2-Dehydro-D-gluconate [cytosol]

10. H+/Isovalerate symport (periplasm) (3MBt2pp)
   H+ [periplasm] + 3-Methylbutanoic acid [periplasm] => H+ [cytosol] + 3-Methylbutanoic acid [cytosol]

11. 3OXOADPt LPAREN pp RPAREN (3OXOADPt_pp)
   H+ [periplasm] + 3-Oxoadipate [periplasm] <=> H+ [cytosol] + 3-Oxoadipate [cytosol]

12. 4-hydroxybenzoaldehyde transport in via proton symport  (periplasm) (4HBALDt2pp)
   H+ [periplasm] + 4-Hydroxybenzaldehyde [periplasm] => H+ [cytosol] + 4-Hydroxybenzaldehyde [cytosol]

13. 4 hydroxyphenylacetate transport in via proton symport periplasm (4HOXPACt2pp)
   H+ [periplasm] + 4-Hydroxyphenylacetate [periplasm] => H+ [cytosol] + 4-Hydroxyphenylacetate [cytosol]
   Genes: WP_090397911.1

14. 4-hydroxy-L-threonine transport (4HTHRtrpp)
   H+ [periplasm] + 4-Hydroxy-L-threonine [periplasm] <=> 4-Hydroxy-L-threonine [cytosol] + H+ [cytosol]

15. Acetoacetate transport via proton symport  (periplasm) (ACACt2pp)
   Acetoacetate [periplasm] + H+ [periplasm] <=> Acetoacetate [cytosol] + H+ [cytosol]
   Genes: WP_090398983.1

16. N-Acetyl-D-glucosamine transport via PEP:Pyr PTS  (periplasm) (ACGAptspp)
   Phosphoenolpyruvate [cytosol] + N-Acetyl-D-glucosamine [periplasm] => N-Acetyl-D-glucosamine 6-phosphate [cytosol] + Pyruvate [cytosol]
   Genes: WP_090396088.1 and WP_090396268.1

17. D-alanyl-D-alanine (DalaDala) transport via ABC system (periplasm) (ALAALAabcpp)
   ATP [cytosol] + H2O [cytosol] + D-Alanyl-D-alanine [periplasm] => ADP [cytosol] + D-Alanyl-D-alanine [cytosol] + H+ [cytosol] + Phosphate [cytosol]
   Genes: (WP_090396501.1 and WP_090396503.1 and WP_090396509.1 and WP_090399415.1 and WP_090399445.1) or (WP_090396501.1 and WP_090396509.1 and WP_090399415.1 and WP_090399417.1 and WP_090399445.1)

18. L-arginine transport via ABC system (periplasm) (ARGabcpp), EC 3.6.3.21
   ATP [cytosol] + H2O [cytosol] + L-Arginine [periplasm] => ADP [cytosol] + L-Arginine [cytosol] + H+ [cytosol] + Phosphate [cytosol]
   Genes: WP_090399357.1 and WP_090399358.1

19. L-aspartate transport in via proton symport (periplasm) (ASPt2pp)
   L-Aspartate [periplasm] + H+ [periplasm] => L-Aspartate [cytosol] + H+ [cytosol]
   Genes: WP_090398774.1

20. Butanesulfonate transport via ABC system (periplasm) (BUTSO3abcpp)
   ATP [cytosol] + H2O [cytosol] + Butanesulfonate [periplasm] => ADP [cytosol] + Butanesulfonate [cytosol] + H+ [cytosol] + Phosphate [cytosol]
   Genes: WP_090395943.1 and WP_090395944.1 and WP_090395945.1

21. Butyrate transport via proton symport, reversible (periplasm) (BUTt2rpp)
   Butyrate (n-C4:0) [periplasm] + H+ [periplasm] <=> Butyrate (n-C4:0) [cytosol] + H+ [cytosol]
   Genes: WP_090398983.1

22. Benzaldehyde transport in via proton symport (periplasm) (BZALt2pp)
   H+ [periplasm] + Benzaldehyde [periplasm] => H+ [cytosol] + Benzaldehyde [cytosol]

23. Calcium transport via ABC system (periplasm) (CA2abcpp), EC 3.6.3.8
   ATP [cytosol] + H2O [cytosol] + Calcium [periplasm] => ADP [cytosol] + Calcium [cytosol] + H+ [cytosol] + Phosphate [cytosol]
   Genes: WP_090397772.1

24. Catechol transport via diffusion   periplasm (CATECHOLtpp)
   Catechol [periplasm] <=> Catechol [cytosol]

25. L-Cysteinylglycine (Cys-Gly) transport via ABC system (periplasm) (CGLYabcpp)
   ATP [cytosol] + H2O [cytosol] + Cys-Gly [periplasm] => ADP [cytosol] + Cys-Gly [cytosol] + H+ [cytosol] + Phosphate [cytosol]
   Genes: (WP_090396501.1 and WP_090396503.1 and WP_090396509.1 and WP_090399415.1 and WP_090399445.1) or (WP_090396501.1 and WP_090396509.1 and WP_090399415.1 and WP_090399417.1 and WP_090399445.1)

26. CO2 transporter via diffusion (periplasm) (CO2tpp)
   CO2 [periplasm] <=> CO2 [cytosol]
   Genes: none (spontaneous)

27. L-carnitine transport via ABC system (periplasm) (CRNabcpp)
   ATP [cytosol] + H2O [cytosol] + L-Carnitine [periplasm] => ADP [cytosol] + L-Carnitine [cytosol] + H+ [cytosol] + Phosphate [cytosol]
   Genes: WP_090396642.1 and WP_090399001.1 and WP_090399237.1

28. L-carnitine outward transport (H+ antiport) (CRNt2rpp)
   L-Carnitine [periplasm] + H+ [periplasm] <=> L-Carnitine [cytosol] + H+ [cytosol]

29. D-carnitine transport via ABC system (periplasm) (CRNDabcpp)
   ATP [cytosol] + H2O [cytosol] + D-Carnitine [periplasm] => ADP [cytosol] + D-Carnitine [cytosol] + H+ [cytosol] + Phosphate [cytosol]
   Genes: WP_090396642.1 and WP_090399001.1 and WP_090399237.1

30. D-carnitine outward transport (H+ antiport) (CRNDt2rpp)
   D-Carnitine [periplasm] + H+ [periplasm] <=> D-Carnitine [cytosol] + H+ [cytosol]

31. Ethanol reversible transport via diffusion (periplasm) (ETOHtrpp)
   Ethanol [periplasm] <=> Ethanol [cytosol]
   Genes: none (spontaneous)

32. Iron (III) transport via ABC system (GTP) (periplasm) (FE3Gabcpp)
   GTP [cytosol] + H2O [cytosol] + Fe3+ [periplasm] => Fe3+ [cytosol] + GDP [cytosol] + H+ [cytosol] + Phosphate [cytosol]

33. D-gluconate transport via proton symport, reversible (periplasm) (GLCNt2rpp)
   D-Gluconate [periplasm] + H+ [periplasm] <=> D-Gluconate [cytosol] + H+ [cytosol]
   Genes: WP_090397528.1

34. L-glutamate transport via proton symport, reversible (periplasm) (GLUt2rpp)
   L-Glutamate [periplasm] + H+ [periplasm] <=> L-Glutamate [cytosol] + H+ [cytosol]
   Genes: WP_090398774.1

35. Glycerol-3-phosphate : phosphate antiporter (periplasm) (GLYC3Pt6pp)
   Phosphate [cytosol] + Glycerol 3-phosphate [periplasm] => Glycerol 3-phosphate [cytosol] + Phosphate [periplasm]

36. Glycolate transport via proton symport, reversible (periplasm) (GLYCLTt2rpp)
   Glycolate [periplasm] + H+ [periplasm] <=> Glycolate [cytosol] + H+ [cytosol]
   Genes: WP_090396961.1

37. Glycerol transport via channel (periplasm) (GLYCtpp)
   Glycerol [cytosol] <=> Glycerol [periplasm]
   Genes: none (spontaneous)

38. H2O transport via diffusion (periplasm) (H2Otpp)
   H2O [periplasm] <=> H2O [cytosol]
   Genes: none (spontaneous)

39. Hydrogen transport diffusion (periplasm) (H2tpp)
   H2 [periplasm] <=> H2 [cytosol]
   Genes: none (spontaneous)

40. Hexanoate transport via proton symport, reversible (periplasm) (HEXt2rpp)
   H+ [periplasm] + Hexanoate (n-C6:0) [periplasm] <=> H+ [cytosol] + Hexanoate (n-C6:0) [cytosol]
   Genes: WP_090398983.1

41. 3-(3-hydroxyphenyl)propionate transport via proton symport, reversible (periplasm) (HPPPNt2rpp)
   3-(3-hydroxy-phenyl)propionate [periplasm] + H+ [periplasm] <=> 3-(3-hydroxy-phenyl)propionate [cytosol] + H+ [cytosol]
   Genes: WP_090400022.1

42. L-lysine transport via ABC system (periplasm) (LYSabcpp), EC 3.6.3.21
   ATP [cytosol] + H2O [cytosol] + L-Lysine [periplasm] => ADP [cytosol] + H+ [cytosol] + L-Lysine [cytosol] + Phosphate [cytosol]
   Genes: WP_090399357.1 and WP_090399358.1

43. Methanol reversible transport via diffusion (periplasm) (MEOHtrpp)
   Methanol [periplasm] <=> Methanol [cytosol]
   Genes: none (spontaneous)

44. Methanesulfonate transport via ABC system (periplasm) (MSO3abcpp)
   ATP [cytosol] + H2O [cytosol] + Methanesulfonate [periplasm] => ADP [cytosol] + H+ [cytosol] + Methanesulfonate [cytosol] + Phosphate [cytosol]
   Genes: WP_090395943.1 and WP_090395944.1 and WP_090395945.1

45. Oxalate:Formate antiporter (periplasm) (OXFOt4pp)
   Formate [cytosol] + Oxalate [periplasm] <=> Oxalate [cytosol] + Formate [periplasm]
   Genes: WP_090397582.1

46. Phosphatidate transport via ABC system (n-C12:0, periplasm) (PA120abcpp)
   ATP [cytosol] + H2O [cytosol] + 1,2-didodecanoyl-sn-glycerol 3-phosphate [cytosol] => ADP [cytosol] + H+ [cytosol] + Phosphate [cytosol] + 1,2-didodecanoyl-sn-glycerol 3-phosphate [periplasm]
   Genes: WP_090396284.1

47. Phosphatidate transport via ABC system (n-C14:0, periplasm) (PA140abcpp)
   ATP [cytosol] + H2O [cytosol] + 1,2-ditetradecanoyl-sn-glycerol 3-phosphate [cytosol] => ADP [cytosol] + H+ [cytosol] + Phosphate [cytosol] + 1,2-ditetradecanoyl-sn-glycerol 3-phosphate [periplasm]
   Genes: WP_090396284.1

48. Phosphatidate transport via ABC system (n-C16:0, periplasm) (PA160abcpp)
   ATP [cytosol] + H2O [cytosol] + 1,2-dihexadecanoyl-sn-glycerol 3-phosphate [cytosol] => ADP [cytosol] + H+ [cytosol] + Phosphate [cytosol] + 1,2-dihexadecanoyl-sn-glycerol 3-phosphate [periplasm]
   Genes: WP_090396284.1

49. Phosphatidate transport via ABC system (n-C16:1, periplasm) (PA161abcpp)
   ATP [cytosol] + H2O [cytosol] + 1,2-dihexadec-9-enoyl-sn-glycerol 3-phosphate [cytosol] => ADP [cytosol] + H+ [cytosol] + Phosphate [cytosol] + 1,2-dihexadec-9-enoyl-sn-glycerol 3-phosphate [periplasm]
   Genes: WP_090396284.1

50. Phosphatidate transport via ABC system (n-C18:0, periplasm) (PA180abcpp)
   ATP [cytosol] + H2O [cytosol] + 1,2-dioctadecanoyl-sn-glycerol 3-phosphate [cytosol] => ADP [cytosol] + H+ [cytosol] + Phosphate [cytosol] + 1,2-dioctadecanoyl-sn-glycerol 3-phosphate [periplasm]
   Genes: WP_090396284.1

51. Phosphatidate transport via ABC system (n-C18:1, periplasm) (PA181abcpp)
   ATP [cytosol] + H2O [cytosol] + 1,2-dioctadec-11-enoyl-sn-glycerol 3-phosphate [cytosol] => ADP [cytosol] + H+ [cytosol] + Phosphate [cytosol] + 1,2-dioctadec-11-enoyl-sn-glycerol 3-phosphate [periplasm]
   Genes: WP_090396284.1

52. Phosphatidylethanolamine transport via ABC system (n-C12:0, periplasm) (PE120abcpp)
   ATP [cytosol] + H2O [cytosol] + Phosphatidylethanolamine (didodecanoyl, n-C12:0) [cytosol] => ADP [cytosol] + H+ [cytosol] + Phosphate [cytosol] + Phosphatidylethanolamine (didodecanoyl, n-C12:0) [periplasm]
   Genes: WP_090396284.1

53. Phosphatidylethanolamine transport via ABC system (n-C14:0, periplasm) (PE140abcpp)
   ATP [cytosol] + H2O [cytosol] + Phosphatidylethanolamine (ditetradecanoyl, n-C14:0) [cytosol] => ADP [cytosol] + H+ [cytosol] + Phosphate [cytosol] + Phosphatidylethanolamine (ditetradecanoyl, n-C14:0) [periplasm]
   Genes: WP_090396284.1

54. Phosphatidylethanolamine transport via ABC system (n-C14:1, periplasm) (PE141abcpp)
   ATP [cytosol] + H2O [cytosol] + Phosphatidylethanolamine (ditetradec-7-enoyl, n-C14:1) [cytosol] => ADP [cytosol] + H+ [cytosol] + Phosphate [cytosol] + Phosphatidylethanolamine (ditetradec-7-enoyl, n-C14:1) [periplasm]
   Genes: WP_090396284.1

55. Phosphatidylethanolamine transport via ABC system (n-C16:0, periplasm) (PE160abcpp)
   ATP [cytosol] + H2O [cytosol] + Phosphatidylethanolamine (dihexadecanoyl, n-C16:0) [cytosol] => ADP [cytosol] + H+ [cytosol] + Phosphate [cytosol] + Phosphatidylethanolamine (dihexadecanoyl, n-C16:0) [periplasm]
   Genes: WP_090396284.1

56. Phosphatidylethanolamine transport via ABC system (n-C16:1, periplasm) (PE161abcpp)
   ATP [cytosol] + H2O [cytosol] + Phosphatidylethanolamine (dihexadec-9enoyl, n-C16:1) [cytosol] => ADP [cytosol] + H+ [cytosol] + Phosphate [cytosol] + Phosphatidylethanolamine (dihexadec-9enoyl, n-C16:1) [periplasm]
   Genes: WP_090396284.1

57. Phosphatidylethanolamine transport via ABC system (n-C18:0, periplasm) (PE180abcpp)
   ATP [cytosol] + H2O [cytosol] + Phosphatidylethanolamine (dioctadecanoyl, n-C18:0) [cytosol] => ADP [cytosol] + H+ [cytosol] + Phosphate [cytosol] + Phosphatidylethanolamine (dioctadecanoyl, n-C18:0) [periplasm]
   Genes: WP_090396284.1

58. Phosphatidylethanolamine transport via ABC system (n-C18:1, periplasm) (PE181abcpp)
   ATP [cytosol] + H2O [cytosol] + Phosphatidylethanolamine (dioctadec-11-enoyl, n-C18:1) [cytosol] => ADP [cytosol] + H+ [cytosol] + Phosphate [cytosol] + Phosphatidylethanolamine (dioctadec-11-enoyl, n-C18:1) [periplasm]
   Genes: WP_090396284.1

59. Phosphatidylglycerophosphate transport via ABC system (n-C16:1, periplasm) (PGP161abcpp)
   ATP [cytosol] + H2O [cytosol] + Phosphatidylglycerophosphate (dihexadec-9-enoyl, n-C16:1) [cytosol] => ADP [cytosol] + H+ [cytosol] + Phosphate [cytosol] + Phosphatidylglycerophosphate (dihexadec-9-enoyl, n-C16:1) [periplasm]
   Genes: WP_090396284.1

60. Protoheme transport via ABC system (periplasm) (PHEMEabcpp), EC 3.6.3.41
   ATP [cytosol] + H2O [cytosol] + Protoheme [cytosol] => ADP [cytosol] + H+ [cytosol] + Phosphate [cytosol] + Protoheme [periplasm]
   Genes: WP_090398352.1 and WP_090398354.1 and WP_090398363.1

61. Pantothenate sodium symporter (periplasm) (PNTOt4pp)
   Sodium [periplasm] + (R)-Pantothenate [periplasm] => Sodium [cytosol] + (R)-Pantothenate [cytosol]
   Genes: WP_090396196.1

62. Na+/Propionate symporter (periplasm) (PPAt4pp)
   Sodium [periplasm] + Propionate (n-C3:0) [periplasm] => Sodium [cytosol] + Propionate (n-C3:0) [cytosol]
   Genes: WP_090398399.1

63. L-proline transport via ABC system (periplasm) (PROabcpp)
   ATP [cytosol] + H2O [cytosol] + L-Proline [periplasm] => ADP [cytosol] + H+ [cytosol] + Phosphate [cytosol] + L-Proline [cytosol]
   Genes: WP_090396642.1 and WP_090399001.1 and WP_090399237.1

64. L-proline reversible transport via proton symport (periplasm) (PROt2rpp)
   H+ [periplasm] + L-Proline [periplasm] <=> H+ [cytosol] + L-Proline [cytosol]

65. L-Prolinylglycine (Pro-Gly) transport via ABC system (periplasm) (PROGLYabcpp)
   ATP [cytosol] + H2O [cytosol] + L-Prolinylglycine [periplasm] => ADP [cytosol] + H+ [cytosol] + Phosphate [cytosol] + L-Prolinylglycine [cytosol]
   Genes: (WP_090396501.1 and WP_090396503.1 and WP_090396509.1 and WP_090399415.1 and WP_090399445.1) or (WP_090396501.1 and WP_090396509.1 and WP_090399415.1 and WP_090399417.1 and WP_090399445.1)

66. Na+/Proline-L symporter (periplasm) (PROt4pp)
   Sodium [periplasm] + L-Proline [periplasm] => Sodium [cytosol] + L-Proline [cytosol]
   Genes: WP_090398399.1

67. Putrescine transport via ABC system (periplasm) (PTRCabcpp), EC 3.6.3.31
   ATP [cytosol] + H2O [cytosol] + Putrescine [periplasm] => ADP [cytosol] + H+ [cytosol] + Phosphate [cytosol] + Putrescine [cytosol]
   Genes: WP_090399246.1

68. Putrescine transport in via proton symport (PTRCt2pp)
   H+ [periplasm] + Putrescine [periplasm] => H+ [cytosol] + Putrescine [cytosol]
   Genes: WP_090395887.1

69. D-ribose transport via ABC system (periplasm) (RIBabcpp), EC 3.6.3.17
   ATP [cytosol] + H2O [cytosol] + D-Ribose [periplasm] => ADP [cytosol] + H+ [cytosol] + Phosphate [cytosol] + D-Ribose [cytosol]
   Genes: WP_090396684.1

70. L-serine via sodium symport (periplasm) (SERt4pp)
   Sodium [periplasm] + L-Serine [periplasm] => Sodium [cytosol] + L-Serine [cytosol]
   Genes: WP_090397348.1

71. Spermidine transport out via proton antiport (periplasm) (SPMDt3pp)
   Spermidine [cytosol] + H+ [periplasm] => H+ [cytosol] + Spermidine [periplasm]
   Genes: (WP_090398800.1 and WP_090398802.1) or (WP_090398800.1 and WP_090399158.1)

72. Tartrate/succinate antiporter (periplasm) (TARTRt7pp)
   Succinate [cytosol] + L-tartrate [periplasm] <=> L-tartrate [cytosol] + Succinate [periplasm]

73. Taurine transport via ABC system (periplasm) (TAURabcpp), EC 3.6.3.36
   ATP [cytosol] + H2O [cytosol] + Taurine [periplasm] => ADP [cytosol] + H+ [cytosol] + Phosphate [cytosol] + Taurine [cytosol]
   Genes: WP_090395943.1 and WP_090395944.1 and WP_090395945.1

74. UHBZ1t LPAREN pp RPAREN (UHBZ1t_pp)
   H+ [periplasm] + 4-Hydroxybenzoate [periplasm] <=> 4-Hydroxybenzoate [cytosol] + H+ [cytosol]
   Genes: WP_090398179.1

75. L-xylulose transport in via proton symport (periplasm) (XYLUt2pp)
   H+ [periplasm] + L-Xylulose [periplasm] => H+ [cytosol] + L-Xylulose [cytosol]
   Genes: WP_090395900.1 and WP_090397425.1 and WP_090399232.1

76. L-arabinose transport via proton symport (periplasm) (ARBt2rpp)
   L-Arabinose [periplasm] + H+ [periplasm] <=> L-Arabinose [cytosol] + H+ [cytosol]

77. L-arabinose transport via proton antiport (periplasm) (ARBt3ipp)
   L-Arabinose [cytosol] + H+ [periplasm] => H+ [cytosol] + L-Arabinose [periplasm]
   Genes: WP_090398214.1 or WP_090398686.1

78. L-cysteine uptake via ABC system (periplasm) (CYSabcpp), EC 3.6.3.21
   ATP [cytosol] + H2O [cytosol] + L-Cysteine [periplasm] => ADP [cytosol] + L-Cysteine [cytosol] + H+ [cytosol] + Phosphate [cytosol]

79. L-cysteine export via facilitated transport (CYStpp)
   L-Cysteine [cytosol] => L-Cysteine [periplasm]
   Genes: WP_090395964.1 or WP_090399025.1

80. D-arabinose transport via proton symport (periplasm) (DARBt2rpp)
   H+ [periplasm] + D Arabinose [periplasm] => H+ [cytosol] + D Arabinose [cytosol]

81. D-arabinose transport via proton antiport (periplasm) (DARBt3ipp)
   H+ [periplasm] + D Arabinose [cytosol] => H+ [cytosol] + D Arabinose [periplasm]
   Genes: WP_090397502.1 or WP_090398214.1

82. Lactose transport via proton aniport (periplasm) (LCTSt3ipp)
   Lactose [cytosol] + H+ [periplasm] => H+ [cytosol] + Lactose [periplasm]
   Genes: WP_090398214.1 or WP_090398686.1

83. Lactose transport via proton symport (periplasm) (LCTStpp)
   H+ [periplasm] + Lactose [periplasm] <=> H+ [cytosol] + Lactose [cytosol]

84. Melibiose transport in via symport (periplasm) (MELIBt2pp)
   H+ [periplasm] + Melibiose [periplasm] => H+ [cytosol] + Melibiose [cytosol]

85. Melibiose transport in via antiport (periplasm) (MELIBt3ipp)
   Melibiose [cytosol] + H+ [periplasm] => H+ [cytosol] + Melibiose [periplasm]
   Genes: WP_090398214.1 or WP_090398686.1

86. L-threonine efflux transport via proton antiport (periplasm) (THRt2pp)
   L-Threonine [cytosol] + H+ [periplasm] => H+ [cytosol] + L-Threonine [periplasm]
   Genes: WP_090399163.1

87. L-threonine  via sodium symport (periplasm) (THRt4pp)
   Sodium [periplasm] + L-Threonine [periplasm] => Sodium [cytosol] + L-Threonine [cytosol]
   Genes: WP_090397348.1